A KEGG organism pathway
Organism: Nitrosospira sp. NRS527 (Prokaryotes > Bacteria > Betaproteobacteria > Nitrosospira)
The steps and any description are KEGG's general ones. This genome's genes are matched to them by orthology.

## Reaction sequence 1 (genes listed for only part of it)
Step 1: GTP => 2,5-Diamino-6-(5-phospho-D-ribosylamino)pyrimidin-4(3H)-one. GTP + 4 H2O <=> Formate + 2,5-Diamino-6-(5-phospho-D-ribosylamino)pyrimidin-4(3H)-one + 2 Orthophosphate (R00425, EC 3.5.4.25). Catalysed by 3,4-dihydroxy 2-butanone 4-phosphate synthase / GTP cyclohydrolase II: NNRS527_00010.
Step 2: 2,5-Diamino-6-(5-phospho-D-ribosylamino)pyrimidin-4(3H)-one => 5-Amino-6-(5'-phosphoribosylamino)uracil. 2,5-Diamino-6-(5-phospho-D-ribosylamino)pyrimidin-4(3H)-one + H2O <=> 5-Amino-6-(5'-phosphoribosylamino)uracil + Ammonia (R03459, EC 3.5.4.26). Catalysed by diaminohydroxyphosphoribosylaminopyrimidine deaminase / 5-amino-6-(5-phosphoribosylamino)uracil reductase: NNRS527_00006.
Step 3: 5-Amino-6-(5'-phosphoribosylamino)uracil => 5-Amino-6-(5'-phospho-D-ribitylamino)uracil. 5-Amino-6-(5'-phospho-D-ribitylamino)uracil + NADP+ <=> 5-Amino-6-(5'-phosphoribosylamino)uracil + NADPH + H+ (R03458, EC 1.1.1.193). Catalysed by diaminohydroxyphosphoribosylaminopyrimidine deaminase / 5-amino-6-(5-phosphoribosylamino)uracil reductase: NNRS527_00006.
Step 4: 5-Amino-6-(5'-phospho-D-ribitylamino)uracil => 5-Amino-6-(1-D-ribitylamino)uracil. Reaction R07280. No gene is listed for this step.
Step 5: New starting compound: D-Ribulose 5-phosphate => L-3,4-Dihydroxybutan-2-one 4-phosphate. D-Ribulose 5-phosphate <=> L-3,4-Dihydroxybutan-2-one 4-phosphate + Formate (R07281, EC 4.1.99.12). Catalysed by 3,4-dihydroxy 2-butanone 4-phosphate synthase / GTP cyclohydrolase II: NNRS527_00010.
Step 6: 5-Amino-6-(1-D-ribitylamino)uracil + L-3,4-Dihydroxybutan-2-one 4-phosphate => 6,7-Dimethyl-8-(D-ribityl)lumazine. 5-Amino-6-(1-D-ribitylamino)uracil + L-3,4-Dihydroxybutan-2-one 4-phosphate <=> 6,7-Dimethyl-8-(D-ribityl)lumazine + 2 H2O + Orthophosphate (R04457, EC 2.5.1.78). Catalysed by 6,7-dimethyl-8-ribityllumazine synthase: NNRS527_00012.
Step 7: 6,7-Dimethyl-8-(D-ribityl)lumazine => Riboflavin. 2 6,7-Dimethyl-8-(D-ribityl)lumazine <=> Riboflavin + 5-Amino-6-(1-D-ribitylamino)uracil (R00066, EC 2.5.1.9). Catalysed by riboflavin synthase: NNRS527_00009.
Step 8: Riboflavin => FMN. ATP + Riboflavin <=> ADP + FMN (R00549, EC 2.7.1.26). Catalysed by riboflavin kinase / FMN adenylyltransferase: NNRS527_02964.
Step 9: FMN => FAD. ATP + FMN <=> Diphosphate + FAD (R00161, EC 2.7.7.2). Catalysed by riboflavin kinase / FMN adenylyltransferase: NNRS527_02964.

## Further reactions
  Dimethylallyl phosphate + Reduced FMN => Prenylated FMNH2. Dimethylallyl phosphate + Reduced FMN <=> Prenylated FMNH2 + Orthophosphate (R11225, EC 2.5.1.129). Catalysed by flavin prenyltransferase: NNRS527_01684.
  Dimethylallyl diphosphate => Dimethylallyl phosphate. Dimethylallyl diphosphate + H2O <=> Dimethylallyl phosphate + Orthophosphate (R12896, EC 3.6.1.-). Catalysed by ADP-ribose diphosphatase: NNRS527_02388.

The pathway described above: Riboflavin metabolism - Nitrosospira sp. NRS527
KEGG pathway niz00740
Class: Metabolism > Metabolism of cofactors and vitamins
